MapMan bin: Carbohydrate metabolism > trehalose metabolism
Species: Prasinoderma coloniale
Database: MapMan bin assignment (PLAZA 5.0)
Identifier: 3.3
Parent bin: Carbohydrate metabolism
Child terms with annotated genes: Carbohydrate metabolism > trehalose metabolism > trehalase (1)

Carbohydrate metabolism > trehalose metabolism > trehalase (1):
PRCOL_00003576
